Pathway: Synaptic vesicle cycle - Bos javanicus (banteng)
KEGG pathway bjv04721
Organism: Bos javanicus (banteng) (Eukaryotes > Animals > Mammals > Artiodactyla)
Genes are placed on KEGG's reference pathway by orthology. The organism may not use every step.
Only part of this genome's gene assignments is listed here.
Class: Organismal Systems > Nervous system

[Interactions and regulation (reference wiring, genes placed by orthology)]
  CLTB/CLTC binds AP2A1 group (AP2A1, AP2A2, AP2B1, AP2M1).
  VAMP2 binds STX1A/STX1B.
  STX1A/STX1B binds SNAP25.
  Calcium cation binds SYT1.
  STX1A/STX1B binds VAMP2.

[Genes]
  DNM3 (133227744): dynamin 1/3 [K01528; EC 3.6.5.5]
  DNM1 (133257581): dynamin 1/3 [K01528; EC 3.6.5.5]
  133259226: V-type H+-transporting ATPase subunit H [K02144]
  ATP6V1H (133260421): V-type H+-transporting ATPase subunit H [K02144]
  ATP6V0D1 (133230321): V-type H+-transporting ATPase subunit d [K02146]
  ATP6V0D2 (133260759): V-type H+-transporting ATPase subunit d [K02146]
  ATP6V1B2 (133252854): V-type H+-transporting ATPase subunit B [K02147]
  ATP6V1B1 (133256845): V-type H+-transporting ATPase subunit B [K02147]
  ATP6V1C2 (133257447): V-type H+-transporting ATPase subunit C [K02148]
  ATP6V1C1 (133260650): V-type H+-transporting ATPase subunit C [K02148]
  ATP6V1D (133254855): V-type H+-transporting ATPase subunit D [K02149]
  ATP6V1E1 (133248348): V-type H+-transporting ATPase subunit E [K02150]
  ATP6V1E2 (133256967): V-type H+-transporting ATPase subunit E [K02150]
  ATP6V1F (133246398): V-type H+-transporting ATPase subunit F [K02151]
  ATP6V1G2 (133236912): V-type H+-transporting ATPase subunit G [K02152]
  ATP6V1G1 (133253202): V-type H+-transporting ATPase subunit G [K02152]
  ATP6V0E1 (133233430): V-type H+-transporting ATPase subunit e [K02153]
  ATP6V0E2 (133246627): V-type H+-transporting ATPase subunit e [K02153]
  ATP6V0A2 (133228755): V-type H+-transporting ATPase subunit a [K02154]
  ATP6V0A1 (133232455): V-type H+-transporting ATPase subunit a [K02154]
  TCIRG1 (133241553): V-type H+-transporting ATPase subunit a [K02154]
  ATP6V0A4 (133246475): V-type H+-transporting ATPase subunit a [K02154]
  ATP6V0B (133244691): V-type H+-transporting ATPase 21kDa proteolipid subunit [K03661]
  STX1A (133238602): syntaxin 1A [K04560]
  CLTB (133251046): clathrin light chain B [K04645]
  CLTC (133231705): clathrin heavy chain [K04646]
  CACNA1B (133257852): voltage-dependent calcium channel N type alpha-1B [K04849]
  SLC6A2 (133230189): solute carrier family 6 (neurotransmitter transporter, noradrenalin) member 2 [K05035]
  SLC6A3 (133233796): solute carrier family 6 (neurotransmitter transporter, dopamine) member 3 [K05036]
  SLC6A4 (133231339): solute carrier family 6 (neurotransmitter transporter, serotonin) member 4 [K05037]
  SLC6A5 (133240933): solute carrier family 6 (neurotransmitter transporter, glycine) member 5/9 [K05038]
  SLC6A9 (133244685): solute carrier family 6 (neurotransmitter transporter, glycine) member 5/9 [K05038]
  133259159: solute carrier family 6 (neurotransmitter transporter, glycine) member 5/9 [K05038]
  SLC1A3 (133233669): solute carrier family 1 (glial high affinity glutamate transporter), member 3 [K05614]
  SLC1A7 (133244573): solute carrier family 1 (glutamate transporter), member 7 [K05618]
  RAB3A (133250399): Ras-related protein Rab-3A [K07882]
  SLC18A2 (133239456): MFS transporter, DHA1 family, solute carrier family 18 (vesicular amine transporter), member A1/2 [K08155]
  SLC18A1 (133252852): MFS transporter, DHA1 family, solute carrier family 18 (vesicular amine transporter), member A1/2 [K08155]
  STX1B (133238523): syntaxin-1B [K08486]
  AP2A1 (133230959): AP-2 complex subunit alpha [K11824]
  AP2A2 (133241642): AP-2 complex subunit alpha [K11824]
  AP2B1 (133231791): AP-2 complex subunit beta-1 [K11825]
  AP2M1 (133246190): AP-2 complex subunit mu-1 [K11826]
  SLC17A7 (133230933): MFS transporter, ACS family, solute carrier family 17 (sodium-dependent inorganic phosphate cotransporter), member 6/7/8 [K12302]
  SLC17A6 (133241104): MFS transporter, ACS family, solute carrier family 17 (sodium-dependent inorganic phosphate cotransporter), member 6/7/8 [K12302]
  SLC17A8 (133247785): MFS transporter, ACS family, solute carrier family 17 (sodium-dependent inorganic phosphate cotransporter), member 6/7/8 [K12302]
  VAMP2 (133231415): vesicle-associated membrane protein 2 [K13504]
  SLC32A1 (133259713): solute carrier family 32 (vesicular inhibitory amino acid transporter) [K15015]
  SYT1 (133247154): synaptotagmin-1 [K15290]
  UNC13A (133250414): protein unc-13 A/B/C [K15293]
  UNC13B (133253282): protein unc-13 A/B/C [K15293]
  UNC13C (133256269): protein unc-13 A/B/C [K15293]
  CPLX1 (133249968): complexin-1/2 [K15294]
  CPLX2 (133255555): complexin-1/2 [K15294]
  SNAP25 (133258904): synaptosomal-associated protein 25 [K18211]
